A KEGG organism pathway
Organism: Lacinutrix sp. Bg11-31 (Prokaryotes > Bacteria > Bacteroidota > Lacinutrix)
Genes are placed on KEGG's reference pathway by orthology. The organism may not use every step.

Genes:
  mfd (CW733_11455): transcription-repair coupling factor [K03723; EC 5.6.2.4]
  CW733_03845: excinuclease ABC subunit A [K03701]
  CW733_06600: excinuclease ABC subunit UvrA [K03701]
  CW733_00500: excinuclease ABC subunit B [K03702]
  CW733_13730: excinuclease ABC subunit C [K03703]
  CW733_06730: ATP-dependent DNA helicase [K03657; EC 5.6.2.4]
  CW733_14435: DNA polymerase I [K02335; EC 2.7.7.7]
  CW733_07190: DNA ligase (NAD(+)) LigA [K01972; EC 6.5.1.2]

This pathway is Nucleotide excision repair - Lacinutrix sp. Bg11-31.
KEGG pathway laci03420
Class: Genetic Information Processing > Replication and repair

Nucleotide excision repair (NER) is a mechanism to recognize and repair bulky DNA damage caused by compounds, environmental carcinogens, and exposure to UV-light. In humans hereditary defects in the NER pathway are linked to at least three diseases: xeroderma pigmentosum (XP), Cockayne syndrome (CS), and trichothiodystrophy (TTD). The repair of damaged DNA involves at least 30 polypeptides within two different sub-pathways of NER known as transcription-coupled repair (TCR-NER) and global genome repair (GGR-NER). TCR refers to the expedited repair of lesions located in the actively transcribed strand of genes by RNA polymerase II (RNAP II). In GGR-NER the first step of damage recognition involves XPC-hHR23B complex together with XPE complex (in prokaryotes, uvrAB complex). The following steps of GGR-NER and TCR-NER are similar.
